Organism: Kryptolebias marmoratus. Proteins placed by automatic annotation (unreviewed entries).

Member: carnitine O-palmitoyltransferase (EC 2.3.1.21). Genes: ENSKMAG00000001650.1 (A0A3Q2ZEP5), ENSKMAG00000015476.1 (A0A3Q3AW87), ENSKMAG00000012245.1 (A0A3Q3FVJ1)
  (R)-carnitine + hexadecanoyl-CoA = O-hexadecanoyl-(R)-carnitine + CoA [RHEA:12661]
Member: carnitine O-palmitoyltransferase (EC 2.3.1.21); carnitine O-octanoyltransferase (EC 2.3.1.137). Genes: ENSKMAG00000017590.1 (A0A3Q3B427)
  (R)-carnitine + hexadecanoyl-CoA = O-hexadecanoyl-(R)-carnitine + CoA [RHEA:12661]
  octanoyl-CoA + (R)-carnitine = O-octanoyl-(R)-carnitine + CoA [RHEA:17177]
  4,8-dimethylnonanoyl-CoA + (R)-carnitine = O-4,8-dimethylnonanoyl-(R)-carnitine + CoA [RHEA:44860]
  decanoyl-CoA + (R)-carnitine = O-decanoyl-(R)-carnitine + CoA [RHEA:44828]
  (R)-carnitine + octadecanoyl-CoA = O-octadecanoyl-(R)-carnitine + CoA [RHEA:44840]
  (R)-carnitine + (9Z)-octadecenoyl-CoA = O-(9Z)-octadecenoyl-(R)-carnitine + CoA [RHEA:44856]
  dodecanoyl-CoA + (R)-carnitine = O-dodecanoyl-R-carnitine + CoA [RHEA:40279]
  eicosanoyl-CoA + (R)-carnitine = O-eicosanoyl-(R)-carnitine + CoA [RHEA:44844]
  (5Z)-tetradecenoyl-CoA + (R)-carnitine = O-(5Z)-tetradecenoyl-(R)-carnitine + CoA [RHEA:44852]
  tetradecanoyl-CoA + (R)-carnitine = O-tetradecanoyl-(R)-carnitine + CoA [RHEA:44832]
  (9Z)-tetradecenoyl-CoA + (R)-carnitine = O-(9Z)-tetradecenoyl-(R)-carnitine + CoA [RHEA:44848]
Member: enoyl-CoA hydratase (EC 4.2.1.17); long-chain-3-hydroxyacyl-CoA dehydrogenase (EC 1.1.1.211). Genes: ENSKMAG00000013503.1 (A0A3Q3AP94)
  a (3S)-3-hydroxyacyl-CoA = a (2E)-enoyl-CoA + H2O [RHEA:16105]
  a 4-saturated-(3S)-3-hydroxyacyl-CoA = a (3E)-enoyl-CoA + H2O [RHEA:20724]
  (3S)-hydroxyhexadecanoyl-CoA + NAD(+) = 3-oxohexadecanoyl-CoA + NADH + H(+) [RHEA:31159]
  (3S)-hydroxydecanoyl-CoA + NAD(+) = 3-oxodecanoyl-CoA + NADH + H(+) [RHEA:31187]
  (3S)-hydroxyhexadecanoyl-CoA = (2E)-hexadecenoyl-CoA + H2O [RHEA:31163]
  (3S)-hydroxyoctanoyl-CoA + NAD(+) = 3-oxooctanoyl-CoA + NADH + H(+) [RHEA:31195]
  (3S)-hydroxyoctanoyl-CoA = (2E)-octenoyl-CoA + H2O [RHEA:31199]
  (3S)-3-hydroxydodecanoyl-CoA = (2E)-dodecenoyl-CoA + H2O [RHEA:31075]
  (3S)-3-hydroxydodecanoyl-CoA + NAD(+) = 3-oxododecanoyl-CoA + NADH + H(+) [RHEA:31179]
  (3S)-hydroxytetradecanoyl-CoA + NAD(+) = 3-oxotetradecanoyl-CoA + NADH + H(+) [RHEA:31167]
  1'-[1,2-di-(9Z,12Z-octadecadienoyl)-sn-glycero-3-phospho]-3'-[1-(9Z,12Z-octadecadienoyl)-sn-glycero-3-phospho]-glycerol + hexadecanoyl-CoA = 1'-[1,2-di-(9Z,12Z-octadecadienoyl)-sn-glycero-3-phospho]-3'-[1-(9Z,12Z-octadecadienoyl)-2-hexadecanoyl-sn-glycero-3-phospho]-glycerol + CoA [RHEA:43680]
  1'-[1,2-di-(9Z,12Z-octadecadienoyl)-sn-glycero-3-phospho]-3'-[1-(9Z,12Z-octadecadienoyl)-sn-glycero-3-phospho]-glycerol + (9Z)-octadecenoyl-CoA = 1'-[1,2-di-(9Z,12Z-octadecadienoyl)-sn-glycero-3-phospho]-3'-[1-(9Z,12Z-octadecadienoyl)-2-(9Z-octadecenoyl)-sn-glycero-3-phospho]-glycerol + CoA [RHEA:43676]
  a long-chain (3S)-3-hydroxy fatty acyl-CoA + NAD(+) = a long-chain 3-oxo-fatty acyl-CoA + NADH + H(+) [RHEA:52656]
  1'-[1,2-di-(9Z,12Z-octadecadienoyl)-sn-glycero-3-phospho]-3'-[1-(9Z,12Z-octadecadienoyl)-sn-glycero-3-phospho]-glycerol + (9Z,12Z)-octadecadienoyl-CoA = 1',3'-bis-[1,2-di-(9Z,12Z-octadecadienoyl)-sn-glycero-3-phospho]-glycerol + CoA [RHEA:43672]
Member: enoyl-CoA hydratase (EC 4.2.1.17); long-chain-3-hydroxyacyl-CoA dehydrogenase (EC 1.1.1.211). Genes: ENSKMAG00000013503.1 (A0A3Q3AMX9)
  a (3S)-3-hydroxyacyl-CoA = a (2E)-enoyl-CoA + H2O [RHEA:16105]
  a 4-saturated-(3S)-3-hydroxyacyl-CoA = a (3E)-enoyl-CoA + H2O [RHEA:20724]
  (3S)-hydroxyhexadecanoyl-CoA + NAD(+) = 3-oxohexadecanoyl-CoA + NADH + H(+) [RHEA:31159]
  (3S)-hydroxydecanoyl-CoA + NAD(+) = 3-oxodecanoyl-CoA + NADH + H(+) [RHEA:31187]
  (3S)-hydroxyoctanoyl-CoA + NAD(+) = 3-oxooctanoyl-CoA + NADH + H(+) [RHEA:31195]
  (3S)-hydroxyhexadecanoyl-CoA = (2E)-hexadecenoyl-CoA + H2O [RHEA:31163]
  (3S)-3-hydroxydodecanoyl-CoA = (2E)-dodecenoyl-CoA + H2O [RHEA:31075]
  (3S)-hydroxyoctanoyl-CoA = (2E)-octenoyl-CoA + H2O [RHEA:31199]
  (3S)-3-hydroxydodecanoyl-CoA + NAD(+) = 3-oxododecanoyl-CoA + NADH + H(+) [RHEA:31179]
  (3S)-hydroxytetradecanoyl-CoA + NAD(+) = 3-oxotetradecanoyl-CoA + NADH + H(+) [RHEA:31167]
  1'-[1,2-di-(9Z,12Z-octadecadienoyl)-sn-glycero-3-phospho]-3'-[1-(9Z,12Z-octadecadienoyl)-sn-glycero-3-phospho]-glycerol + hexadecanoyl-CoA = 1'-[1,2-di-(9Z,12Z-octadecadienoyl)-sn-glycero-3-phospho]-3'-[1-(9Z,12Z-octadecadienoyl)-2-hexadecanoyl-sn-glycero-3-phospho]-glycerol + CoA [RHEA:43680]
  1'-[1,2-di-(9Z,12Z-octadecadienoyl)-sn-glycero-3-phospho]-3'-[1-(9Z,12Z-octadecadienoyl)-sn-glycero-3-phospho]-glycerol + (9Z)-octadecenoyl-CoA = 1'-[1,2-di-(9Z,12Z-octadecadienoyl)-sn-glycero-3-phospho]-3'-[1-(9Z,12Z-octadecadienoyl)-2-(9Z-octadecenoyl)-sn-glycero-3-phospho]-glycerol + CoA [RHEA:43676]
  a long-chain (3S)-3-hydroxy fatty acyl-CoA + NAD(+) = a long-chain 3-oxo-fatty acyl-CoA + NADH + H(+) [RHEA:52656]
  1'-[1,2-di-(9Z,12Z-octadecadienoyl)-sn-glycero-3-phospho]-3'-[1-(9Z,12Z-octadecadienoyl)-sn-glycero-3-phospho]-glycerol + (9Z,12Z)-octadecadienoyl-CoA = 1',3'-bis-[1,2-di-(9Z,12Z-octadecadienoyl)-sn-glycero-3-phospho]-glycerol + CoA [RHEA:43672]
Member: carnitine O-octanoyltransferase (EC 2.3.1.137). Genes: ENSKMAG00000003921.1 (A0A3Q2ZQ10)
  octanoyl-CoA + (R)-carnitine = O-octanoyl-(R)-carnitine + CoA [RHEA:17177]
  4,8-dimethylnonanoyl-CoA + (R)-carnitine = O-4,8-dimethylnonanoyl-(R)-carnitine + CoA [RHEA:44860]
Member: 3-hydroxyacyl-CoA dehydrogenase (EC 1.1.1.35); enoyl-CoA hydratase (EC 4.2.1.17); Delta(3)-Delta(2)-enoyl-CoA isomerase (EC 5.3.3.8). Genes: ENSKMAG00000012099.1 (A0A3Q3FUR2)
  a (3S)-3-hydroxyacyl-CoA + NAD(+) = a 3-oxoacyl-CoA + NADH + H(+) [RHEA:22432]
  a 4-saturated-(3S)-3-hydroxyacyl-CoA = a (3E)-enoyl-CoA + H2O [RHEA:20724]
  a (3E)-enoyl-CoA = a 4-saturated (2E)-enoyl-CoA [RHEA:45228]
  a (3Z)-enoyl-CoA = a 4-saturated (2E)-enoyl-CoA [RHEA:45900]
  (3S)-hydroxyhexadecanoyl-CoA + NAD(+) = 3-oxohexadecanoyl-CoA + NADH + H(+) [RHEA:31159]
  (3S)-hydroxyhexanoyl-CoA = (2E)-hexenoyl-CoA + H2O [RHEA:30547]
  (3S)-hydroxydecanoyl-CoA = (2E)-decenoyl-CoA + H2O [RHEA:31191]
  (3S)-hydroxydecanoyl-CoA + NAD(+) = 3-oxodecanoyl-CoA + NADH + H(+) [RHEA:31187]
  (3E)-decenoyl-CoA = (2E)-decenoyl-CoA [RHEA:45752]
  (3E)-hexenoyl-CoA = (2E)-hexenoyl-CoA [RHEA:45736]
  (3S)-hydroxyhexadecanoyl-CoA = (2E)-hexadecenoyl-CoA + H2O [RHEA:31163]
  (3E,5Z)-tetradecadienoyl-CoA = (2E,5Z)-tetradecadienoyl-CoA [RHEA:47464]
  (3E,5Z)-octadienoyl-CoA = (2E,5Z)-octadienoyl-CoA [RHEA:49932]
  (3Z)-hexenoyl-CoA = (2E)-hexenoyl-CoA [RHEA:45748]
  (2E)-hexadecenedioyl-CoA + H2O = (3S)-hydroxyhexadecanedioyl-CoA [RHEA:40259]
  (2S,3S)-3-hydroxy-2-methylbutanoyl-CoA = (2E)-2-methylbut-2-enoyl-CoA + H2O [RHEA:31119]
  (3S)-hydroxyhexadecanedioyl-CoA + NAD(+) = 3-oxohexadecanedioyl-CoA + NADH + H(+) [RHEA:40267]
Member. Genes: ENSKMAG00000017802.1 (A0A3Q3BGZ5), ENSKMAG00000008135.1 (A0A3Q3FC11)
  4,8-dimethylnonanoyl-CoA + (R)-carnitine = O-4,8-dimethylnonanoyl-(R)-carnitine + CoA [RHEA:44860]
Member. Genes: ENSKMAG00000002809.1 (A0A3Q2ZJ98)
  (3E,5Z,8Z,11Z,14Z)-eicosapentaenoyl-CoA = (2E,4E,8Z,11Z,14Z)-eicosapentaenoyl-CoA [RHEA:45224]
  (3E,5Z)-octadienoyl-CoA = (2E,4E)-octadienoyl-CoA [RHEA:45244]
Other members. Genes: ENSKMAG00000001050.1 (A0A3Q2ZFH7)

Pathway: fatty acid beta-oxidation (lipid metabolism) in Kryptolebias marmoratus.
